L-leucine biosynthesis in Thermophilibacter immobilis

Class: Amino-acid biosynthesis. Proteins placed by automatic annotation (unreviewed entries).

Sub-pathway: L-leucine from 3-methyl-2-oxobutanoate
Step 1 of 4: 2-isopropylmalate synthase (EC 2.3.3.13). Genes: leuA (INP52_07895, A0A7S7M7R1)
  3-methyl-2-oxobutanoate + acetyl-CoA + H2O = (2S)-2-isopropylmalate + CoA + H(+) [RHEA:21524]
Step 2 of 4: 3-isopropylmalate dehydratase (EC 4.2.1.33). Genes: leuC (INP52_07890, A0A7S7M7R7), leuD (INP52_07885, A0A7S7RUJ3)
  (2R,3S)-3-isopropylmalate = (2S)-2-isopropylmalate [RHEA:32287]
Step 3 of 4: 3-isopropylmalate dehydrogenase (EC 1.1.1.85). Genes: leuB (INP52_07880, A0A7S7RU80)
  (2R,3S)-3-isopropylmalate + NAD(+) = 4-methyl-2-oxopentanoate + CO2 + NADH [RHEA:32271]
Step 4 of 4: branched-chain-amino-acid transaminase (EC 2.6.1.42). Genes: INP52_02540 (A0A7S7M998)
  L-leucine + 2-oxoglutarate = 4-methyl-2-oxopentanoate + L-glutamate [RHEA:18321]
  L-valine + 2-oxoglutarate = 3-methyl-2-oxobutanoate + L-glutamate [RHEA:24813]
  L-isoleucine + 2-oxoglutarate = (S)-3-methyl-2-oxopentanoate + L-glutamate [RHEA:24801]
